Pathway: Oxidative phosphorylation - Oxynema acuminatum
KEGG pathway oac00190
Organism: Oxynema acuminatum (Prokaryotes > Bacteria > Cyanobacteriota > Oxynema)
Derived from the reference map by orthology, which does not show that the pathway is active here.
Class: Metabolism > Energy metabolism

## Reactions
Succinate + Quinone => Fumarate + Hydroquinone. Quinone + Succinate <=> Hydroquinone + Fumarate (R02164, EC 1.3.5.1). Catalysed by succinate dehydrogenase flavoprotein subunit: Oscil6304_3998; succinate dehydrogenase iron-sulfur subunit: Oscil6304_3398; succinate dehydrogenase cytochrome b subunit: Oscil6304_3596.
Ubiquinone + NADH + H+ => Ubiquinol + NAD+. Ubiquinone + NADH + H+ + 4 H+ <=> Ubiquinol + NAD+ + 4 H+ (R11945, EC 7.1.1.2). Catalysed by NAD(P)H-quinone oxidoreductase subunit 1: Oscil6304_2992; NAD(P)H-quinone oxidoreductase subunit 2: Oscil6304_1613; NAD(P)H-quinone oxidoreductase subunit 3: Oscil6304_4125; NAD(P)H-quinone oxidoreductase subunit 4: Oscil6304_2000, Oscil6304_2264, Oscil6304_2927, Oscil6304_4013, Oscil6304_5121; NAD(P)H-quinone oxidoreductase subunit 4L: Oscil6304_2995; NAD(P)H-quinone oxidoreductase subunit 5: Oscil6304_2001, Oscil6304_2928, Oscil6304_4011; NAD(P)H-quinone oxidoreductase subunit 6: Oscil6304_2994; NAD(P)H-quinone oxidoreductase subunit H: Oscil6304_2554; NAD(P)H-quinone oxidoreductase subunit I: Oscil6304_2993; NAD(P)H-quinone oxidoreductase subunit J: Oscil6304_4123; NAD(P)H-quinone oxidoreductase subunit K: Oscil6304_4124; NAD(P)H-quinone oxidoreductase subunit L: Oscil6304_1549; NAD(P)H-quinone oxidoreductase subunit M: Oscil6304_3963; NAD(P)H-quinone oxidoreductase subunit N: Oscil6304_2722; bidirectional [NiFe] hydrogenase diaphorase subunit: Oscil6304_5909; bidirectional [NiFe] hydrogenase diaphorase subunit: Oscil6304_5910; bidirectional [NiFe] hydrogenase diaphorase subunit: Oscil6304_5911.

## Other genes on the map
Oscil6304_3407: NADH dehydrogenase, FAD-containing subunit [K03885; EC 1.6.5.9]
Oscil6304_4837: protoheme IX farnesyltransferase [K02257; EC 2.5.1.141]
Oscil6304_4841: heme/copper-type cytochrome/quinol oxidase, subunit 3 [K02276; EC 7.1.1.9]
Oscil6304_4840: cytochrome c oxidase, subunit I [K02274; EC 7.1.1.9]
Oscil6304_4839: heme/copper-type cytochrome/quinol oxidase, subunit 2 [K02275; EC 7.1.1.9]
Oscil6304_4838: uncharacterized protein required for cytochrome oxidase assembly [K02259; EC 1.17.99.9]
Oscil6304_4617: cytochrome bd-type quinol oxidase, subunit 1 [K00425; EC 7.1.1.7]
Oscil6304_4616: cytochrome d oxidase cyd, subunit II [K00426; EC 7.1.1.7]
Oscil6304_1194: ATP synthase F1 subcomplex alpha subunit [K02111; EC 7.1.2.2, 7.2.2.1]
Oscil6304_3778: ATP synthase F1 subcomplex beta subunit [K02112; EC 7.1.2.2, 7.2.2.1]
Oscil6304_1193: ATP synthase F1 subcomplex gamma subunit [K02115]
Oscil6304_1195: ATP synthase F1 subcomplex delta subunit [K02113]
Oscil6304_1391: ATP synthase, F1 epsilon subunit [K02114]
Oscil6304_3779: ATP synthase, F1 epsilon subunit [K02114]
Oscil6304_1200: F0F1-type ATP synthase, alpha subunit [K02108]
Oscil6304_1196: ATP synthase, F0 subunit b [K02109]
Oscil6304_1197: F0F1-type ATP synthase, beta subunit [K02109]
Oscil6304_1198: ATP synthase F0 subcomplex C subunit [K02110]
Oscil6304_5362: inorganic pyrophosphatase [K01507; EC 3.6.1.1]
Oscil6304_5565: polyphosphate kinase 1 [K00937; EC 2.7.4.1]

## Modules complete in this genome
NAD(P)H:quinone oxidoreductase, chloroplasts and cyanobacteria (M00145)
Cytochrome c oxidase, prokaryotes (M00155)
F-type ATPase, prokaryotes and chloroplasts (M00157)
